Organism: Oryza brachyantha
Source: MapMan bin assignment (PLAZA 5.0)

Genes assigned to this bin (2):
- LOC102716748 (probable aspartyl aminopeptidase)
- LOC102711578 (probable aspartyl aminopeptidase)

MapMan bin: Protein homeostasis > proteolysis > metallopeptidase activities > aminopeptidase activities > M18-class aspartyl aminopeptidase (DAP)
Identifier: 19.4.5.6.4
Parent bin: Protein homeostasis > proteolysis > metallopeptidase activities > aminopeptidase activities
